CDP-diacylglycerol biosynthesis in Serendipita indica DSM 11827

Class: Phospholipid metabolism. Proteins placed by automatic annotation (unreviewed entries).

Sub-pathway: CDP-diacylglycerol from sn-glycerol 3-phosphate
Step 3 of 3: phosphatidate cytidylyltransferase (EC 2.7.7.41). Genes: PIIN_02175 (G4TAI7)
  a 1,2-diacyl-sn-glycero-3-phosphate + CTP + H(+) = a CDP-1,2-diacyl-sn-glycerol + diphosphate [RHEA:16229]

Not placed at a step:
Other members. Genes: PIIN_11718 (G4U2Y1)
